Organism: Maribrevibacterium harenarium. Proteins placed by automatic annotation (unreviewed entries).

Member: ribonucleoside-diphosphate reductase (EC 1.17.4.1). Genes: nrdA (FJM67_04525, A0A501X218)
  a 2'-deoxyribonucleoside 5'-diphosphate + [thioredoxin]-disulfide + H2O = a ribonucleoside 5'-diphosphate + [thioredoxin]-dithiol [RHEA:23252]
Other members. Genes: nrdB (FJM67_04520, A0A501X220)

Pathway: DNA replication (genetic information processing) in Maribrevibacterium harenarium.
